Regulon: Araip.L4GEP targets
Species: Arachis ipaensis
Database: PlantRegMap
Method: promoter scan with the factor's binding motif, no further support

Genes with the motif in their promoter (652):
Araip.KVV1P, Araip.252QI, Araip.N3MV4, Araip.558SQ, Araip.LM8R6, Araip.5PQ0T, Araip.B0Y7L, Araip.WHY9J, Araip.L8S08, Araip.09ASW, Araip.XAU4Q, Araip.T3MTJ, Araip.7KB28, Araip.R5S93, Araip.ILN97, Araip.98GGN, Araip.NPQ3A, Araip.E9NVA, Araip.1D5HT, Araip.SI3EX, Araip.LV1NA, Araip.G022K, Araip.U28CK, Araip.U7ZVD, Araip.F2QIR,
Araip.72NB4, Araip.P2G41, Araip.T5YYS, Araip.IFR9U, Araip.0CT43, Araip.00PHC, Araip.4S4HU, Araip.G27IP, Araip.58Q5N, Araip.K7TP1, Araip.I9BE2, Araip.TB7YD, Araip.TS0AM, Araip.KU8TR, Araip.39LYE, Araip.SHF9D, Araip.N4ZGK, Araip.VF7I3, Araip.55INA, Araip.QA54P, Araip.9G4LV, Araip.GVP4D, Araip.B6BVQ, Araip.M6WUW, Araip.IHN3B,
Araip.AU0LR, Araip.HY0D1, Araip.Y12AR, Araip.2B8AE, Araip.3V2GW, Araip.FL29K, Araip.K94XG, Araip.AER6S, Araip.X96VU, Araip.DU07C, Araip.Y9M3Z, Araip.DYQ3S, Araip.7HP1R, Araip.6PB7B, Araip.ZJ59B, Araip.TG91L, Araip.1Y3ZN, Araip.G7G7X, Araip.HIG3P, Araip.8A7B4, Araip.XWZ46, Araip.KU50L, Araip.UTR0G, Araip.J8D11, Araip.QKJ0T,
Araip.Y4ZCC, Araip.CU4DG, Araip.B37W0, Araip.46KIA, Araip.H778C, Araip.HCG81, Araip.EJ22R, Araip.HV6YT, Araip.2PV38, Araip.3W21Y, Araip.YBY9J, Araip.LX88W, Araip.H00Y0, Araip.HCY2R, Araip.1Z1GA, Araip.GJZ9T, Araip.ZZ7D4, Araip.0W0BL, Araip.W2R6A, Araip.W2BDD, Araip.27WHF, Araip.JFW8D, Araip.HPX5B, Araip.DH1E6, Araip.2R38I,
Araip.0LC57, Araip.AUQ13, Araip.08ZWX, Araip.N8071, Araip.Q7QMB, Araip.NF7DG, Araip.TX0IY, Araip.M1ETM, Araip.PZ13Z, Araip.50XUH, Araip.AW97C, Araip.PQX5V, Araip.BP48S, Araip.VQB27, Araip.90V1Z, Araip.7RE85, Araip.U9F5Y, Araip.VWS8G, Araip.SXZ2P, Araip.FSP6P, Araip.294I0, Araip.X3PJD, Araip.40IAZ, Araip.U01VN, Araip.0299L,
Araip.6329V, Araip.4XG6H, Araip.AS6HF, Araip.NLH93, Araip.P5CS5, Araip.E4HN1, Araip.L30XI, Araip.DK4JW, Araip.TL3XP, Araip.FJ5WG, Araip.GHH45, Araip.864M6, Araip.CT0LW, Araip.7N05K, Araip.XCT7U, Araip.JI06A, Araip.B5565, Araip.QP301, Araip.6X7DN, Araip.D5BTT, Araip.SYG2D, Araip.99Z5P, Araip.7Y2VU, Araip.A629F, Araip.2WM6Z,
Araip.J0E3T, Araip.3BD5Q, Araip.5QF5B, Araip.DXV2X, Araip.XLP07, Araip.WI0CI, Araip.TJ4SI, Araip.EIT20, Araip.LYL70, Araip.P8LY7, Araip.X5SL4, Araip.J5Q22, Araip.RW6GJ, Araip.SQR50, Araip.0X4NL, Araip.CFV17, Araip.D3UWQ, Araip.842WX, Araip.G0CJD, Araip.FB0AM, Araip.VZZ1E, Araip.3N29E, Araip.6L5YH, Araip.J5AML, Araip.1TK5T,
Araip.SP8PR, Araip.PS258, Araip.NT3MQ, Araip.95PVD, Araip.SS53P, Araip.JI7AG, Araip.NFG02, Araip.94FAY, Araip.J0ANP, Araip.TXW4U, Araip.FZ46B, Araip.9K3A2, Araip.IW6NU, Araip.78VNQ, Araip.S8MSL, Araip.VD9Z2, Araip.IHM6Q, Araip.56JEG, Araip.FH8GS, Araip.9NZ8C, Araip.Q4B2P, Araip.U73QL, Araip.7Z0C2, Araip.NG6WE, Araip.ZS3UK,
Araip.8B7Q1, Araip.IN3N0, Araip.2U4MN, Araip.6QU3F, Araip.000WR, Araip.V1U21, Araip.I71NT, Araip.2AW7M, Araip.QE1HM, Araip.IPX7A, Araip.704CD, Araip.52J1B, Araip.UZ8T0, Araip.JP9IG, Araip.B24BJ, Araip.MQ6LT, Araip.37KVD, Araip.XM92S, Araip.5F1QQ, Araip.4K0TJ, Araip.4R61W, Araip.V71CC, Araip.D926H, Araip.R569J, Araip.Z7SA4,
Araip.D0W2Y, Araip.L4WNC, Araip.GQX1K, Araip.X8XB2, Araip.2955M, Araip.M5GPU, Araip.0JB6H, Araip.09QPW, Araip.MGE8C, Araip.E4UKA, Araip.P8N0C, Araip.WA4G7, Araip.AT3CE, Araip.H0K9H, Araip.0P53G, Araip.NM6QF, Araip.RP92R, Araip.M76HW, Araip.6IR4X, Araip.9D8G8, Araip.7YJ6V, Araip.M800H, Araip.L59UX, Araip.IU61G, Araip.W2DA6,
Araip.TSX3Z, Araip.Y2C9L, Araip.QE4BD, Araip.Y69WY, Araip.B9WZY, Araip.47IVI, Araip.G5QF8, Araip.1F20G, Araip.YE7U5, Araip.92SR5, Araip.JKN5G, Araip.I473K, Araip.EVS5T, Araip.YF5UN, Araip.HL2VX, Araip.QDN6F, Araip.CDM9V, Araip.DZ5A7, Araip.B7FR3, Araip.CC4RZ, Araip.678U4, Araip.6Q4X9, Araip.QH6EA, Araip.1A8AW, Araip.028PN,
Araip.DTV70, Araip.STA12, Araip.S7AV6, Araip.F4M98, Araip.G3R6I, Araip.D85MW, Araip.U1KHK, Araip.77NJ9, Araip.8HP2H, Araip.85GZD, Araip.P78H4, Araip.LA8PT, Araip.D8MQT, Araip.DY0FE, Araip.ZPH90, Araip.2J7JQ, Araip.N2800, Araip.RFP97, Araip.585WZ, Araip.I7QPS, Araip.5RS6R, Araip.5JH6G, Araip.LB4BS, Araip.B9S1X, Araip.4F1IC,
Araip.PK9N2, Araip.0B08D, Araip.34UWW, Araip.SID2L, Araip.GY8MM, Araip.4D0TN, Araip.CYQ45, Araip.XA61K, Araip.N19AG, Araip.D6I05, Araip.G17U9, Araip.VN0JI, Araip.Y58G9, Araip.UQ44M, Araip.79P5T, Araip.BME1D, Araip.F8EPN, Araip.QRM5F, Araip.12KKT, Araip.4JA9C, Araip.L5R5Y, Araip.43FZ8, Araip.TH9MV, Araip.9F3EW, Araip.7WE2H,
Araip.PF19Z, Araip.SH76S, Araip.3FD6R, Araip.U4G5V, Araip.0B03Z, Araip.YLP7A, Araip.Y03J3, Araip.35A20, Araip.YI4UQ, Araip.HVS58, Araip.50XHI, Araip.GN9YP, Araip.2YG6G, Araip.4X46T, Araip.58T4J, Araip.VP0WU, Araip.IEQ0L, Araip.607JH, Araip.5YN1M, Araip.5HF3X, Araip.GH7S8, Araip.K8YR1, Araip.4R5K7, Araip.3Z393, Araip.98IV4,
Araip.4N35P, Araip.94A4E, Araip.LN1Q8, Araip.WY8S1, Araip.FVW1W, Araip.494RG, Araip.E8ET3, Araip.S34R7, Araip.98IUK, Araip.H3SVF, Araip.KI3IL, Araip.RU9MC, Araip.ZS9AU, Araip.X3G2J, Araip.LB4AY, Araip.71CS3, Araip.3A1VT, Araip.AY1UH, Araip.FD86Q, Araip.S5HFC, Araip.6Y6QD, Araip.3T3VH, Araip.MZ6FM, Araip.I8K12, Araip.C7I73,
Araip.KE9TK, Araip.NA1KX, Araip.CP2BE, Araip.51M35, Araip.TZ0PA, Araip.TRT2Z, Araip.S9G3C, Araip.MU5XW, Araip.YA0CB, Araip.WCG4F, Araip.JUX9V, Araip.II3G2, Araip.P1M0F, Araip.ZD9NB, Araip.HL278, Araip.FQ1N0, Araip.119W8, Araip.YBQ1X, Araip.P7XGH, Araip.B1EEL, Araip.QH7DM, Araip.5450Y, Araip.31SSR, Araip.3269G, Araip.CG626,
Araip.U37MP, Araip.0D6IJ, Araip.MCW46, Araip.E2W3H, Araip.R7SWT, Araip.AA62Z, Araip.KHL6Q, Araip.6FW03, Araip.6C7DA, Araip.LP063, Araip.I7KQL, Araip.KH29R, Araip.CA25T, Araip.K5AYX, Araip.5HA3E, Araip.RRN58, Araip.QB1DK, Araip.417FY, Araip.N8YQR, Araip.GWC3K, Araip.8IG59, Araip.Z9ZVV, Araip.9U1BD, Araip.SU3H2, Araip.T2Q53,
Araip.96VPP, Araip.N4SC6, Araip.817H3, Araip.FUI9M, Araip.66MK2, Araip.VZ3WQ, Araip.Y7Q40, Araip.I6ZEN, Araip.5YM5M, Araip.I2QPU, Araip.5T1QZ, Araip.U10U7, Araip.5ZY74, Araip.W8C6S, Araip.L0SID, Araip.BXV13, Araip.3GE90, Araip.13D8C, Araip.WGY3Q, Araip.AA42A, Araip.KPK98, Araip.WA0H8, Araip.EXM1L, Araip.5M5FV, Araip.QMC6Z,
Araip.YC6V5, Araip.E0MGA, Araip.4XU7T, Araip.97CRS, Araip.673NH, Araip.B9RM0, Araip.EJ673, Araip.M38YS, Araip.SN28B, Araip.EHF60, Araip.320J1, Araip.G9TAD, Araip.XH5YD, Araip.ZQB52, Araip.U55RN, Araip.XH0KD, Araip.K3BGV, Araip.73M7U, Araip.QV27Z, Araip.P5Z86, Araip.XHZ99, Araip.IR09T, Araip.24C0M, Araip.4YG6Z, Araip.X7U4U,
Araip.5IM42, Araip.99KY6, Araip.28VL4, Araip.0RH92, Araip.KBI39, Araip.I0RG1, Araip.AD6ID, Araip.73UW5, Araip.AFJ5V, Araip.51MSV, Araip.VA9E3, Araip.Z3KJR, Araip.Y2RPP, Araip.S2UIX, Araip.K8PJZ, Araip.3PP55, Araip.MJE46, Araip.52YBX, Araip.RI8J7, Araip.XG2PM, Araip.R2VR0, Araip.A1KWI, Araip.KWC9T, Araip.9RV2Z, Araip.84L6B,
Araip.80ISG, Araip.TB50A, Araip.I5XHJ, Araip.L1T3E, Araip.5N7NQ, Araip.S70M7, Araip.L9I8Z, Araip.06FC6, Araip.T11BB, Araip.Q8LR5, Araip.ST3FG, Araip.K3EAN, Araip.3P183, Araip.ID7PI, Araip.L6WV9, Araip.KVM2C, Araip.UUZ6A, Araip.342UY, Araip.4M6JX, Araip.1X2V2, Araip.R5EBU, Araip.J078C, Araip.Q1SAR, Araip.E79TS, Araip.SN6C5,
Araip.L8675, Araip.A065V, Araip.QR9S0, Araip.RWC6Y, Araip.A2H0N, Araip.R8SCL, Araip.Q659J, Araip.GS20D, Araip.ZQ3Q0, Araip.K1QG2, Araip.6TB90, Araip.I87AY, Araip.VB2WC, Araip.X2LP4, Araip.CN5UC, Araip.FUN7F, Araip.ZSW6F, Araip.MMI3Z, Araip.430KJ, Araip.S1T39, Araip.C3KYB, Araip.E9VBH, Araip.I2Y83, Araip.PCQ6A, Araip.A1AP8,
Araip.CLW13, Araip.MX4H9, Araip.3XA8B, Araip.R1GNQ, Araip.I6EEY, Araip.CF3L2, Araip.8X9EN, Araip.2YP2G, Araip.G6LPB, Araip.DBF4A, Araip.6BN0U, Araip.BL29K, Araip.EE6SM, Araip.CJ33P, Araip.9R6CL, Araip.5L26Y, Araip.X6M7Y, Araip.27007, Araip.05BPC, Araip.VA3R7, Araip.4T4UH, Araip.4P4A1, Araip.Y346W, Araip.VX1WS, Araip.4K7Z6,
Araip.3W43M, Araip.467WI, Araip.57CQW, Araip.C61HQ, Araip.NCY17, Araip.PI7NQ, Araip.4WJ3L, Araip.JB0C4, Araip.991XA, Araip.CNB34, Araip.QCU45, Araip.F08J0, Araip.DNL7I, Araip.622ZX, Araip.45E81, Araip.SV4TB, Araip.MJ3PE, Araip.Z28W1, Araip.C5145, Araip.42F8E, Araip.97XAF, Araip.Q5JY6, Araip.8AS8B, Araip.P8M4I, Araip.H3LYB,
Araip.EG81N, Araip.DY7BJ, Araip.4P4HG, Araip.01B8K, Araip.9G54X, Araip.ENC79, Araip.XTW4A, Araip.G3EM2, Araip.7909R, Araip.294KR, Araip.BCA9V, Araip.487D3, Araip.71GIV, Araip.DW12Y, Araip.L7IFT, Araip.4H0IN, Araip.GC110, Araip.G4DKZ, Araip.2V20F, Araip.GM42W, Araip.LG7R1, Araip.L2VKJ, Araip.E2VTE, Araip.43R1J, Araip.P53WL,
Araip.7HW0W, Araip.VB5Z1, Araip.0G5JH, Araip.U8TZA, Araip.JH3DC, Araip.YFN5K, Araip.Q1T74, Araip.Z8I6B, Araip.KVQ8U, Araip.2Q11V, Araip.J5WWV, Araip.L0XYV, Araip.ED9LT, Araip.S2TFD, Araip.C1PTK, Araip.L0CEY, Araip.LS322, Araip.E06CP, Araip.8JC8L, Araip.QIP2H, Araip.2AM5I, Araip.5YX35, Araip.FY58Y, Araip.S87F1, Araip.K3YGW,
Araip.AY0E9, Araip.VA90H
